Organism: Miscanthus sinensis
Source: MapMan bin assignment (PLAZA 5.0)

Genes assigned to this bin (1):
- Misin06G016800

MapMan bin: Lipid metabolism > phytosterol biosynthesis > plant sterol pathway > sterol C-22 desaturase
Identifier: 5.5.1.9
Parent bin: Lipid metabolism > phytosterol biosynthesis > plant sterol pathway
